MapMan bin: Protein modification > glycosylation > N-linked glycosylation > paucimannosidic N-glycan formation > beta-N-acetylhexosaminidase (HEXO)
Species: Cardamine hirsuta
Database: MapMan bin assignment (PLAZA 5.0)
Identifier: 18.1.1.7.1
Parent bin: Protein modification > glycosylation > N-linked glycosylation > paucimannosidic N-glycan formation

Genes assigned to this bin (3):
- CARHR005090
- CARHR057340
- CARHR165260
